One subsystem of Corynebacterium-Pseudopelargi (paromita98/RECONSTRUCTION-OF-GENOME-SCALE-METABOLIC-MODEL), a genome-scale metabolic model of Corynebacterium pseudopelargi: 4 reactions and 1 gene.

reaction | equation | compartment | EC | gene rule | PMID
myristate-[acyl-carrier-protein] ligase | ATP + ACP + Myristic acid → PPi + H+ + AMP + Myristoyl-ACP | cytosol | 6.2.1.20 | NZ_CP033898_1_181145_182854 | -
laurate-[acyl-carrier-protein] ligase | ATP + ACP + ddca → PPi + H+ + AMP + Dodecanoyl-ACP | cytosol | 6.2.1.20 | NZ_CP033898_1_181145_182854 | -
acyl-[acyl-carrier-protein] synthetase  (n-C10:0) | ATP + ACP + Decanoate → PPi + H+ + AMP + Decanoyl-ACP | cytosol | 6.2.1.20 | NZ_CP033898_1_181145_182854 | -
acyl-[acyl-carrier-protein] synthetase  (n-C8:0) | ATP + ACP + octanoate → PPi + H+ + AMP + Octanoyl-ACP | cytosol | 6.2.1.20 | NZ_CP033898_1_181145_182854 | -

Subsystem: heptadecane biosynthesis